Organism: Actinomadura macrotermitis. Proteins placed by automatic annotation (unreviewed entries).

Sub-pathway: xanthine from guanine
Step 1 of 1: guanine deaminase (EC 3.5.4.3). Genes: guaD (ACRB68_56390, A0A7K0C295)
  guanine + H2O + H(+) = xanthine + NH4(+) [RHEA:14665]

Pathway: guanine degradation (purine metabolism) in Actinomadura macrotermitis.
